EMBL GEMs Bacillus eiseniae FJAT 2352: Nucleotide Salvage Pathway
Organism: Bacillus eiseniae FJAT 2352
94 reactions and 57 genes.
The model file names no subsystems; reactions are grouped by the subsystem or pathway that their identifiers have in BiGG, VMH, KEGG or MetaCyc, so a group may be only a fragment of its pathway.

1. 2',3'-cyclic-nucleotide phosphodiesterase (UMP) (periplasm), EC 3.1.4.16
   2',3'-Cyclic UMP + H2O -> 3'-UMP + H+  (periplasm)
   Genes: WP_066194321.1 or WP_066198758.1

2. 3'-nucleotidase (UMP) (periplasm), EC 3.1.3.6
   3'-UMP + H2O -> Phosphate + Uridine  (periplasm)
   Genes: WP_066194321.1 or WP_066198758.1

3. 2',3'-cyclic-nucleotide phosphodiesterase (CMP) (periplasm), EC 3.1.4.16
   2',3'-Cyclic CMP + H2O -> 3'-cmp + H+  (periplasm)
   Genes: WP_066194321.1 or WP_066198758.1

4. 3'-nucleotidase (CMP) (periplasm), EC 3.1.3.6
   3'-cmp + H2O -> Cytidine + Phosphate  (periplasm)
   Genes: WP_066194321.1 or WP_066198758.1

5. 2',3'-cyclic-nucleotide phosphodiesterase (AMP) (periplasm), EC 3.1.4.16
   2',3'-Cyclic AMP + H2O -> 3'-AMP + H+  (periplasm)
   Genes: WP_066194321.1 or WP_066198758.1

6. 3'-nucleotidase (AMP) (periplasm), EC 3.1.3.6
   3'-AMP + H2O -> Adenosine + Phosphate  (periplasm)
   Genes: WP_066194321.1 or WP_066198758.1

7. 2',3'-cyclic-nucleotide phosphodiesterase (GMP) (periplasm), EC 3.1.4.16
   2',3'-Cyclic GMP + H2O -> 3'-GMP + H+  (periplasm)
   Genes: WP_066194321.1 or WP_066198758.1

8. 3'-nucleotidase (GMP) (periplasm), EC 3.1.3.6
   3'-GMP + H2O -> Guanosine + Phosphate  (periplasm)
   Genes: WP_066194321.1 or WP_066198758.1

9. Adenylate kinase, EC 2.7.4.3
   AMP + ATP <-> 2 ADP  (cytosol)
   Genes: WP_066192218.1

10. ADPribose diphosphatase, EC 3.6.1.13
   ADPribose + H2O -> AMP + 2 H+ + Alpha-D-Ribose 5-phosphate  (cytosol)
   Genes: WP_066193401.1 or WP_066194855.1 or WP_066194972.1 or WP_066200823.1

11. ATP amine hydrolysis (spontaneous), EC 3.5.4.18
   ATP + H+ + H2O -> ITP + Ammonium  (cytosol)
   Genes: none (spontaneous)

12. Nucleoside-triphosphatase (ITP), EC 3.6.1.5
   H2O + ITP -> H+ + IDP + Phosphate  (cytosol)
   Genes: WP_066191150.1 or WP_066197039.1

13. Nucleoside triphosphate pyrophosphorylase (itp), EC 3.6.1.8
   H2O + ITP -> H+ + IMP + Diphosphate  (cytosol)
   Genes: WP_066191583.1 or WP_066192104.1

14. Cytosine deaminase, EC 3.5.4.1
   Cytosine + H+ + H2O -> Ammonium + Uracil  (cytosol)
   Genes: WP_066193396.1 or WP_066193790.1

15. Deoxyuridine phosphorylase, EC 2.4.2.4
   Deoxyuridine + Phosphate <-> 2-Deoxy-D-ribose 1-phosphate + Uracil  (cytosol)
   Genes: WP_066200794.1

16. Purine-nucleoside phosphorylase (Deoxyadenosine), EC 2.4.2.1
   Deoxyadenosine + Phosphate <-> 2-Deoxy-D-ribose 1-phosphate + Adenine  (cytosol)
   Genes: WP_066200120.1 or WP_066200798.1

17. Purine-nucleoside phosphorylase (Deoxyguanosine), EC 2.4.2.4
   Deoxyguanosine + Phosphate <-> 2-Deoxy-D-ribose 1-phosphate + Guanine  (cytosol)
   Genes: WP_066200120.1 or WP_066200798.1

18. Purine-nucleoside phosphorylase (Deoxyinosine), EC 2.4.2.4
   Deoxyinosine + Phosphate <-> 2-Deoxy-D-ribose 1-phosphate + Hypoxanthine  (cytosol)
   Genes: WP_066200120.1 or WP_066200798.1

19. Thymidine phosphorylase, EC 2.4.2.4
   Phosphate + Thymidine <-> 2-Deoxy-D-ribose 1-phosphate + Thymine  (cytosol)
   Genes: WP_066200794.1

20. Hypoxanthine phosphoribosyltransferase (Hypoxanthine), EC 2.4.2.8
   Hypoxanthine + 5-Phospho-alpha-D-ribose 1-diphosphate -> IMP + Diphosphate  (cytosol)
   Genes: WP_066192113.1

21. Purine-nucleoside phosphorylase (Inosine), EC 2.4.2.15
   Inosine + Phosphate <-> Hypoxanthine + Alpha-D-Ribose 1-phosphate  (cytosol)
   Genes: WP_066200120.1 or WP_066200798.1

22. Purine-nucleoside phosphorylase (Adenosine), EC 2.4.2.1
   Adenosine + Phosphate <-> Adenine + Alpha-D-Ribose 1-phosphate  (cytosol)
   Genes: WP_066200120.1 or WP_066200798.1

23. Adenine deaminase, EC 3.5.4.2
   Adenine + H+ + H2O -> Hypoxanthine + Ammonium  (cytosol)
   Genes: WP_066192774.1 or WP_066193158.1 or WP_066199787.1 or WP_066199893.1

24. Adenine phosphoribosyltransferase, EC 2.4.2.8
   Adenine + 5-Phospho-alpha-D-ribose 1-diphosphate -> AMP + Diphosphate  (cytosol)
   Genes: WP_066191801.1

25. Purine-nucleoside phosphorylase (Guanosine), EC 2.4.2.15
   Guanosine + Phosphate <-> Guanine + Alpha-D-Ribose 1-phosphate  (cytosol)
   Genes: WP_066200120.1 or WP_066200798.1

26. Guanine deaminase, EC 3.5.4.3
   Guanine + H+ + H2O -> Ammonium + Xanthine  (cytosol)
   Genes: WP_066192724.1 or WP_066199205.1

27. Purine-nucleoside phosphorylase (Xanthosine), EC 2.4.2.1
   Phosphate + Xanthosine <-> Alpha-D-Ribose 1-phosphate + Xanthine  (cytosol)
   Genes: WP_066200120.1 or WP_066200798.1

28. Pyrimidine-nucleoside phosphorylase (uracil), EC 2.4.2.3
   Phosphate + Uridine <-> Alpha-D-Ribose 1-phosphate + Uracil  (cytosol)
   Genes: WP_066200794.1

29. Uracil phosphoribosyltransferase, EC 2.4.2.9
   5-Phospho-alpha-D-ribose 1-diphosphate + Uracil -> Diphosphate + UMP  (cytosol)
   Genes: WP_066189170.1 or WP_066196991.1

30. 5'-nucleotidase (UMP), EC 3.1.3.5
   H2O + UMP -> Phosphate + Uridine  (cytosol)
   Genes: WP_066193723.1 or WP_066194194.1 or WP_066194321.1

31. Uridine kinase  ATPUridine, EC 2.7.1.48
   ATP + Uridine -> ADP + H+ + UMP  (cytosol)
   Genes: WP_066191872.1 or WP_066197438.1

32. UMP kinase, EC 2.7.4.4
   ATP + UMP <-> ADP + UDP  (cytosol)
   Genes: WP_066197175.1 or WP_066200644.1

33. Uridine kinase (GTP:Uridine), EC 2.7.1.48
   GTP + Uridine -> GDP + H+ + UMP  (cytosol)
   Genes: WP_066191872.1 or WP_066197438.1

34. Xanthine phosphoribosyltransferase, EC 2.4.2.8
   5-Phospho-alpha-D-ribose 1-diphosphate + Xanthine -> Diphosphate + Xanthosine 5'-phosphate  (cytosol)
   Genes: WP_066192093.1 or WP_066200440.1

35. 5'-nucleotidase (XMP), EC 3.1.3.5
   H2O + Xanthosine 5'-phosphate -> Phosphate + Xanthosine  (cytosol)
   Genes: WP_066194321.1

36. Guanine phosphoribosyltransferase, EC 2.4.2.8
   Guanine + 5-Phospho-alpha-D-ribose 1-diphosphate -> GMP + Diphosphate  (cytosol)
   Genes: WP_066191801.1 or WP_066192113.1

37. Guanylate kinase (GMP:ATP), EC 2.7.4.8
   ATP + GMP <-> ADP + GDP  (cytosol)
   Genes: WP_066190371.1 or WP_066197019.1

38. 5'-nucleotidase (GMP), EC 3.1.3.5
   GMP + H2O -> Guanosine + Phosphate  (cytosol)
   Genes: WP_066194321.1

39. Cytidylate kinase (CMP), EC 2.7.4.25
   ATP + CMP <-> ADP + CDP  (cytosol)
   Genes: WP_066200644.1

40. Nucleoside-diphosphate kinase (ATP:CDP), EC 2.7.4.6
   ATP + CDP <-> ADP + CTP  (cytosol)
   Genes: WP_066200593.1

41. Nucleoside-triphosphatase (CTP), EC 3.6.1.5
   CTP + H2O -> CDP + H+ + Phosphate  (cytosol)
   Genes: WP_066197039.1

42. Ribonucleoside-diphosphate reductase (CDP), EC 1.17.4.1
   CDP + Reduced thioredoxin -> DCDP + H2O + Oxidized thioredoxin  (cytosol)
   Genes: WP_066191545.1 or WP_083957478.1 or (WP_066199591.1 and WP_066199595.1)

43. Cytidylate kinase (dCMP), EC 2.7.4.25
   ATP + DCMP <-> ADP + DCDP  (cytosol)
   Genes: WP_066200644.1

44. Nucleoside-diphosphate kinase (ATP:dCDP), EC 2.7.4.6
   ATP + DCDP <-> ADP + DCTP  (cytosol)
   Genes: WP_066200593.1

45. Nucleoside triphosphate pyrophosphorylase (dctp), EC 3.6.1.65
   DCTP + H2O -> DCMP + H+ + Diphosphate  (cytosol)
   Genes: WP_066189975.1 or WP_066192104.1 or WP_066193401.1 or WP_066197462.1

46. 5'-nucleotidase (dCMP), EC 3.1.3.89
   DCMP + H2O -> Deoxycytidine + Phosphate  (cytosol)
   Genes: WP_066194321.1

47. Deoxycytidine deaminase, EC 3.5.4.5
   Deoxycytidine + H+ + H2O -> Deoxyuridine + Ammonium  (cytosol)
   Genes: WP_066201316.1

48. Deoxyuridine kinase (ATP:Deoxyuridine), EC 2.7.1.21
   ATP + Deoxyuridine -> ADP + DUMP + H+  (cytosol)
   Genes: WP_066189132.1

49. 5'-nucleotidase (dUMP), EC 3.1.3.89
   DUMP + H2O -> Deoxyuridine + Phosphate  (cytosol)
   Genes: WP_066193723.1 or WP_066194194.1 or WP_066194321.1

50. Thymidylate synthase, EC 2.1.1.45
   DUMP + 5,10-Methylenetetrahydrofolate -> 7,8-Dihydrofolate + DTMP  (cytosol)
   Genes: WP_066200225.1

51. DTMP kinase, EC 2.7.4.9
   ATP + DTMP <-> ADP + DTDP  (cytosol)
   Genes: WP_066192076.1

52. Nucleoside-diphosphate kinase (ATP:dTDP), EC 2.7.4.6
   ATP + DTDP <-> ADP + DTTP  (cytosol)
   Genes: WP_066200593.1

53. Nucleoside triphosphate pyrophosphorylase (dttp), EC 3.6.1.19
   DTTP + H2O -> DTMP + H+ + Diphosphate  (cytosol)
   Genes: WP_066192104.1 or WP_066197462.1

54. 5'-nucleotidase (dTMP), EC 3.1.3.89
   DTMP + H2O -> Phosphate + Thymidine  (cytosol)
   Genes: WP_066193723.1 or WP_066194194.1 or WP_066194321.1

55. Thymidine kinase (ATP:thymidine), EC 2.7.1.21
   ATP + Thymidine -> ADP + DTMP + H+  (cytosol)
   Genes: WP_066189132.1

56. Uridylate kinase (dUMP), EC 2.7.4.9
   ATP + DUMP <-> ADP + DUDP  (cytosol)
   Genes: WP_066192076.1 or WP_066197175.1 or WP_066200644.1

57. Nucleoside-diphosphate kinase (ATP:dUDP), EC 2.7.4.6
   ATP + DUDP <-> ADP + DUTP  (cytosol)
   Genes: WP_066200593.1

58. DUTP diphosphatase, EC 3.6.1.23
   DUTP + H2O -> DUMP + H+ + Diphosphate  (cytosol)
   Genes: WP_066197462.1

59. Nucleoside triphosphate pyrophosphorylase (ctp), EC 3.6.1.8
   CTP + H2O -> CMP + H+ + Diphosphate  (cytosol)
   Genes: WP_066189975.1 or WP_066192104.1 or WP_066193401.1

60. Ribonucleoside triphosphate reductase  CTP, EC 1.17.4.2
   CTP + Reduced thioredoxin -> DCTP + H2O + Oxidized thioredoxin  (cytosol)
   Genes: WP_066190412.1

61. Diguanylate cyclase
   2 GTP -> 2 Diphosphate + Cyclic diguanosine monophosphate  (cytosol)
   Genes: WP_066189757.1 or WP_066191256.1 or WP_066191431.1 or WP_066199586.1 or WP_083957336.1

62. GTP amine hydrolysis (spontaneous)
   GTP + H+ + H2O -> Ammonium + XTP  (cytosol)
   Genes: none (spontaneous)

63. Nucleoside triphosphate pyrophosphorylase (xtp), EC 3.6.1.66
   H2O + XTP -> H+ + Diphosphate + Xanthosine 5'-phosphate  (cytosol)
   Genes: WP_066191583.1

64. Linear diguanylate phosphodiesterase
   H2O + 5-Phosphoguanylyl(3->5)guanosine -> 2 GMP + H+  (cytosol)

65. Nucleoside-diphosphate kinase (ATP:GDP), EC 2.7.4.6
   ATP + GDP <-> ADP + GTP  (cytosol)
   Genes: WP_066200593.1

66. Nucleoside-diphosphate kinase (ATP:UDP), EC 2.7.4.6
   ATP + UDP <-> ADP + UTP  (cytosol)
   Genes: WP_066200593.1

67. Nucleoside triphosphate pyrophosphorylase (utp), EC 3.6.1.8
   H2O + UTP -> H+ + Diphosphate + UMP  (cytosol)
   Genes: WP_066192104.1

68. Ribonucleoside triphosphate reductase  UTP, EC 1.17.4.2
   Reduced thioredoxin + UTP -> DUTP + H2O + Oxidized thioredoxin  (cytosol)
   Genes: WP_066190412.1

69. Nicotinate-nucleotide adenylyltransferase, EC 2.7.7.18
   ATP + H+ + Nicotinate D-ribonucleotide <-> Deamino-NAD+ + Diphosphate  (cytosol)
   Genes: WP_066191905.1

70. 5'-nucleotidase (CMP), EC 3.1.3.91
   CMP + H2O -> Cytidine + Phosphate  (cytosol)
   Genes: WP_066194321.1

71. Cytidine deaminase, EC 3.5.4.5
   Cytidine + H+ + H2O -> Ammonium + Uridine  (cytosol)
   Genes: WP_066201316.1

72. ATP:cytidine 5'-phosphotransferase, EC 2.7.1.48
   ATP + Cytidine -> ADP + CMP + H+  (cytosol)
   Genes: WP_066191872.1

73. Cytidine kinase (GTP), EC 2.7.1.48
   Cytidine + GTP -> CMP + GDP + H+  (cytosol)
   Genes: WP_066191872.1 or WP_066197438.1

74. 5'-nucleotidase (AMP), EC 3.1.3.5
   AMP + H2O -> Adenosine + Phosphate  (cytosol)
   Genes: WP_066194321.1

75. Adenosine kinase, EC 2.7.1.74
   Adenosine + ATP -> ADP + AMP + H+  (cytosol)
   Genes: WP_066188519.1

76. Nucleoside-triphosphatase (GTP), EC 3.6.5.6
   GTP + H2O -> GDP + H+ + Phosphate  (cytosol)
   Genes: WP_066197039.1

77. Nucleoside triphosphate pyrophosphorylase (gtp), EC 3.6.1.8
   GTP + H2O -> GMP + H+ + Diphosphate  (cytosol)
   Genes: WP_066190981.1 or WP_066192104.1

78. Nucleoside triphosphate pyrophosphorylase (atp), EC 3.6.1.8
   ATP + H2O -> AMP + H+ + Diphosphate  (cytosol)
   Genes: WP_066192104.1

79. Ribonucleoside-diphosphate reductase (ADP), EC 1.17.4.1
   ADP + Reduced thioredoxin -> DADP + H2O + Oxidized thioredoxin  (cytosol)
   Genes: WP_066191545.1 or WP_083957478.1 or (WP_066199591.1 and WP_066199595.1)

80. Deoxyadenylate kinase, EC 2.7.4.3
   ATP + DAMP <-> ADP + DADP  (cytosol)
   Genes: WP_066192218.1 or WP_066200527.1

81. Nucleoside-diphosphate kinase (ATP:dADP), EC 2.7.4.6
   ATP + DADP <-> ADP + DATP  (cytosol)
   Genes: WP_066200593.1

82. DATP amine hydrolysis (spontaneous)
   DATP + H+ + H2O -> DITP + Ammonium  (cytosol)
   Genes: none (spontaneous)

83. Nucleoside triphosphate pyrophosphorylase (ditp), EC 3.6.1.66
   DITP + H2O -> DIMP + H+ + Diphosphate  (cytosol)
   Genes: WP_066191583.1 or WP_066192104.1

84. 5'-nucleotidase (dIMP)
   DIMP + H2O -> Deoxyinosine + Phosphate  (cytosol)

85. Nucleoside triphosphate pyrophosphorylase (datp), EC 3.6.1.19
   DATP + H2O -> DAMP + H+ + Diphosphate  (cytosol)
   Genes: WP_066192104.1

86. 5'-nucleotidase (dAMP), EC 3.1.3.89
   DAMP + H2O -> Deoxyadenosine + Phosphate  (cytosol)
   Genes: WP_066194321.1

87. Ribonucleoside-diphosphate reductase (GDP), EC 1.17.4.1
   GDP + Reduced thioredoxin -> DGDP + H2O + Oxidized thioredoxin  (cytosol)
   Genes: WP_066191545.1 or WP_083957478.1 or (WP_066199591.1 and WP_066199595.1)

88. Deoxyguanylate kinase (dGMP:ATP), EC 2.7.4.8
   ATP + DGMP <-> ADP + DGDP  (cytosol)
   Genes: WP_066190371.1 or WP_066197019.1

89. Nucleoside-diphosphate kinase (ATP:dGDP), EC 2.7.4.6
   ATP + DGDP <-> ADP + DGTP  (cytosol)
   Genes: WP_066200593.1

90. Nucleoside triphosphate pyrophosphorylase (dgtp), EC 3.6.1.19
   DGTP + H2O -> DGMP + H+ + Diphosphate  (cytosol)
   Genes: WP_066190981.1 or WP_066192104.1

91. 5'-nucleotidase (dGMP), EC 3.1.3.89
   DGMP + H2O -> Deoxyguanosine + Phosphate  (cytosol)
   Genes: WP_066194321.1

92. Ribonucleoside-diphosphate reductase (UDP), EC 1.17.4.1
   Reduced thioredoxin + UDP -> DUDP + H2O + Oxidized thioredoxin  (cytosol)
   Genes: WP_066191545.1 or WP_083957478.1 or (WP_066199591.1 and WP_066199595.1)

93. Ribonucleoside triphosphate reductase  ATP, EC 1.17.4.2
   ATP + Reduced thioredoxin -> DATP + H2O + Oxidized thioredoxin  (cytosol)
   Genes: WP_066190412.1

94. Ribonucleoside triphosphate reductase  GTP, EC 1.17.4.2
   GTP + Reduced thioredoxin -> DGTP + H2O + Oxidized thioredoxin  (cytosol)
   Genes: WP_066190412.1